MapMan bin: RNA biosynthesis > RNA polymerase II-dependent transcription > transcription co-activation > SAGA complex
Species: Arabidopsis thaliana
Database: MapMan bin assignment (PLAZA 5.0)
Identifier: 15.3.4.3
Parent bin: RNA biosynthesis > RNA polymerase II-dependent transcription > transcription co-activation
Child terms with annotated genes: RNA biosynthesis > RNA polymerase II-dependent transcription > transcription co-activation > SAGA complex > HAT histone acetyltransferase module (7); RNA biosynthesis > RNA polymerase II-dependent transcription > transcription co-activation > SAGA complex > DUB histone deubiquitinating module (3); RNA biosynthesis > RNA polymerase II-dependent transcription > transcription co-activation > SAGA complex > SPT recruitment module (11); RNA biosynthesis > RNA polymerase II-dependent transcription > transcription co-activation > SAGA complex > component CHR5 (1)

RNA biosynthesis > RNA polymerase II-dependent transcription > transcription co-activation > SAGA complex > HAT histone acetyltransferase module (7):
SGF29b, SGF29a, HAG1, ADA2A, ADA2B, AT2G19390, AT4G29790

RNA biosynthesis > RNA polymerase II-dependent transcription > transcription co-activation > SAGA complex > DUB histone deubiquitinating module (3):
UBP22, AT5G58575, AT3G27100

RNA biosynthesis > RNA polymerase II-dependent transcription > transcription co-activation > SAGA complex > SPT recruitment module (11):
AT1G72390, AT2G14850, AT2G17930, AT2G24530, AT4G31440, AT4G33890, AT4G36080, AT5G67410, HAF01, HAF2, TAF13

RNA biosynthesis > RNA polymerase II-dependent transcription > transcription co-activation > SAGA complex > component CHR5 (1):
CHR5
